MapMan bin: RNA processing > pre-mRNA splicing > U2-type-intron-specific major spliceosome > U2 small nuclear ribonucleoprotein particle (snRNP) > pre-mRNA splicing factor (PHF5)
Species: Pisum sativum
Database: MapMan bin assignment (PLAZA 5.0)
Identifier: 16.2.1.2.5
Parent bin: RNA processing > pre-mRNA splicing > U2-type-intron-specific major spliceosome > U2 small nuclear ribonucleoprotein particle (snRNP)

Genes assigned to this bin (1):
- Psat5g157840
